Protoheme biosynthesis in Pectobacterium fontis

Class: Porphyrin-containing compound metabolism. Proteins placed by automatic annotation (unreviewed entries).

Sub-pathway: protoheme from protoporphyrin-IX
Step 1 of 1: protoporphyrin ferrochelatase (EC 4.98.1.1); coproporphyrin ferrochelatase (EC 4.99.1.9). Genes: hemH (OI69_05115, A0A7V8L683)
  heme b + 2 H(+) = protoporphyrin IX + Fe(2+) [RHEA:22584]
  Fe-coproporphyrin III + 2 H(+) = coproporphyrin III + Fe(2+) [RHEA:49572]

Not placed at a step:
Other members. Genes: OI69_01850 (A0A7V8ILR4)
